Organism: Lachnospira pectinoschiza. Proteins placed by automatic annotation (unreviewed entries).

Sub-pathway: N(1)-(5-phospho-D-ribosyl)glycinamide from 5-phospho-alpha-D-ribose 1-diphosphate
Step 1 of 2: amidophosphoribosyltransferase (EC 2.4.2.14). Genes: purF (SAMN05216544_2168, A0A1G9ZJY2)
  5-phospho-beta-D-ribosylamine + L-glutamate + diphosphate = 5-phospho-alpha-D-ribose 1-diphosphate + L-glutamine + H2O [RHEA:14905]
Step 2 of 2: phosphoribosylamine--glycine ligase (EC 6.3.4.13). Genes: purD (SAMN05216544_0574, A0A1G9U178)
  5-phospho-beta-D-ribosylamine + glycine + ATP = N(1)-(5-phospho-beta-D-ribosyl)glycinamide + ADP + phosphate + H(+) [RHEA:17453]

Sub-pathway: N(2)-formyl-N(1)-(5-phospho-D-ribosyl)glycinamide from N(1)-(5-phospho-D-ribosyl)glycinamide (10-formyl THF route)
Step 1 of 1: phosphoribosylglycinamide formyltransferase 1 (EC 2.1.2.2). Genes: purN (SAMN05216544_0573, A0A1G9U0U4)
  N(1)-(5-phospho-beta-D-ribosyl)glycinamide + (6R)-10-formyltetrahydrofolate = N(2)-formyl-N(1)-(5-phospho-beta-D-ribosyl)glycinamide + (6S)-5,6,7,8-tetrahydrofolate + H(+) [RHEA:15053]

Sub-pathway: 5-amino-1-(5-phospho-D-ribosyl)imidazole from N(2)-formyl-N(1)-(5-phospho-D-ribosyl)glycinamide
Step 2 of 2: phosphoribosylformylglycinamidine cyclo-ligase (EC 6.3.3.1). Genes: purM (SAMN05216544_0572, A0A1G9U243)
  2-formamido-N(1)-(5-O-phospho-beta-D-ribosyl)acetamidine + ATP = 5-amino-1-(5-phospho-beta-D-ribosyl)imidazole + ADP + phosphate + H(+) [RHEA:23032]

Sub-pathway: 5-amino-1-(5-phospho-D-ribosyl)imidazole-4-carboxylate from 5-amino-1-(5-phospho-D-ribosyl)imidazole (N5-CAIR route)
Step 2 of 2: 5-(carboxyamino)imidazole ribonucleotide mutase (EC 5.4.99.18). Genes: purE (SAMN05216544_0571, A0A1G9U188)
  5-carboxyamino-1-(5-phospho-D-ribosyl)imidazole + H(+) = 5-amino-1-(5-phospho-D-ribosyl)imidazole-4-carboxylate [RHEA:13193]

Sub-pathway: 5-amino-1-(5-phospho-D-ribosyl)imidazole-4-carboxamide from 5-amino-1-(5-phospho-D-ribosyl)imidazole-4-carboxylate
Step 1 of 2: phosphoribosylaminoimidazolesuccinocarboxamide synthase (EC 6.3.2.6). Genes: purC (SAMN05216544_2167, A0A1G9ZJ68)
  5-amino-1-(5-phospho-D-ribosyl)imidazole-4-carboxylate + L-aspartate + ATP = (2S)-2-[5-amino-1-(5-phospho-beta-D-ribosyl)imidazole-4-carboxamido]succinate + ADP + phosphate + 2 H(+) [RHEA:22628]
Step 2 of 2: adenylosuccinate lyase (EC 4.3.2.2). Genes: SAMN05216544_2169 (A0A1G9ZJC1)
  N(6)-(1,2-dicarboxyethyl)-AMP = fumarate + AMP [RHEA:16853]
  (2S)-2-[5-amino-1-(5-phospho-beta-D-ribosyl)imidazole-4-carboxamido]succinate = 5-amino-1-(5-phospho-beta-D-ribosyl)imidazole-4-carboxamide + fumarate [RHEA:23920]

Pathway: IMP biosynthesis via de novo pathway (purine metabolism) in Lachnospira pectinoschiza.
